Ubiquitin mediated proteolysis - Cervus canadensis (wapiti)
KEGG pathway ccad04120
Organism: Cervus canadensis (wapiti) (Eukaryotes > Animals > Mammals > Artiodactyla)
Projected from a reference pathway through KEGG orthologs, so not all of it need apply to this organism.
Class: Genetic Information Processing > Folding, sorting and degradation

Protein ubiquitination plays an important role in eukaryotic cellular processes. It mainly functions as a signal for 26S proteasome dependent protein degradation. The addition of ubiquitin to proteins being degraded is performed by a reaction cascade consisting of three enzymes, named E1 (ubiquitin activating enzyme), E2 (ubiquitin conjugating enzyme), and E3 (ubiquitin ligase). Each E3 has specificity to its substrate, or proteins to be targeted by ubiquitination. Many E3s are discovered in eukaryotes and they are classified into four types: HECT type, U-box type, single RING-finger type, and multi-subunit RING-finger type. Multi-subunit RING-finger E3s are exemplified by cullin-Rbx E3s and APC/C. They consist of a RING-finger-containing subunit (RBX1 or RBX2) that functions to bind E2s, a scaffold-like cullin molecule, adaptor proteins, and a target recognizing subunit that binds substrates.

Genes
UBB (122444718): polyubiquitin-B [K08770]
UBC (122424604): LOW QUALITY PROTEIN: polyubiquitin-C [K08770]
122448710: ubiquitin-like [K02927]
UBA52 (122440760): ubiquitin-60S ribosomal protein L40 [K02927]
122450401: ubiquitin-60S ribosomal protein L40 [K02927]
RPS27A (122442470): ubiquitin-40S ribosomal protein S27a [K02977]
122435279: ubiquitin-40S ribosomal protein S27a [K02977]
122428761: ubiquitin-like [K02977]
UBA1 (122434907): ubiquitin-like modifier-activating enzyme 1 [K03178; EC 6.2.1.45]
122436442: ubiquitin-like modifier-activating enzyme 1 [K03178; EC 6.2.1.45]
SAE1 (122420495): SUMO-activating enzyme subunit 1 isoform X1 [K10684; EC 6.2.1.45]
UBA2 (122420121): SUMO-activating enzyme subunit 2 isoform X1 [K10685; EC 6.2.1.45]
122434971: SUMO-activating enzyme subunit 2-like [K10685; EC 6.2.1.45]
UBA3 (122425133): NEDD8-activating enzyme E1 catalytic subunit isoform X1 [K10686; EC 6.2.1.64]
UBA7 (122424638): ubiquitin-like modifier-activating enzyme 7 isoform X1 [K10698; EC 6.2.1.45]
UBA6 (122428065): ubiquitin-like modifier-activating enzyme 6 [K10699; EC 6.2.1.45]
UBE2A (122434793): ubiquitin-conjugating enzyme E2 A [K10573; EC 2.3.2.23]
UBE2B (122439918): ubiquitin-conjugating enzyme E2 B [K10574; EC 2.3.2.23]
UBE2C (122448254): ubiquitin-conjugating enzyme E2 C [K06688; EC 2.3.2.23]
UBE2D2 (122439846): ubiquitin-conjugating enzyme E2 D2 [K06689; EC 2.3.2.23]
UBE2D3 (122422047): ubiquitin-conjugating enzyme E2 D3 isoform X1 [K06689; EC 2.3.2.23]
122431671: LOW QUALITY PROTEIN: ubiquitin-conjugating enzyme E2 D3-like [K06689; EC 2.3.2.23]
UBE2D4 (122425141): ubiquitin-conjugating enzyme E2 D4 isoform X1 [K06689; EC 2.3.2.23]
122451884: ubiquitin-conjugating enzyme E2 D3-like isoform X1 [K06689; EC 2.3.2.23]
122425665: ubiquitin-conjugating enzyme E2 D3-like isoform X1 [K06689; EC 2.3.2.23]
122453866: ubiquitin-conjugating enzyme E2 D3 [K06689; EC 2.3.2.23]
122438127: ubiquitin-conjugating enzyme E2 D3-like [K06689; EC 2.3.2.23]
UBE2D1 (122446285): ubiquitin-conjugating enzyme E2 D1 isoform X1 [K06689; EC 2.3.2.23]
UBE2E1 (122432380): ubiquitin-conjugating enzyme E2 E1 [K20217; EC 2.3.2.23]
122432588: ubiquitin-conjugating enzyme E2 E1 isoform X1 [K20217; EC 2.3.2.23]
122442509: ubiquitin-conjugating enzyme E2 E1-like [K20217; EC 2.3.2.23]
UBE2E3 (122453567): ubiquitin-conjugating enzyme E2 E3 isoform X1 [K20217; EC 2.3.2.23]
UBE2F (122437304): NEDD8-conjugating enzyme UBE2F isoform X1 [K10687; EC 2.3.2.34]
UBE2G1 (122447175): ubiquitin-conjugating enzyme E2 G1 isoform X1 [K10575; EC 2.3.2.23]
UBE2G2 (122445425): ubiquitin-conjugating enzyme E2 G2 isoform X1 [K04555; EC 2.3.2.23]
UBE2H (122438635): ubiquitin-conjugating enzyme E2 H [K10576; EC 2.3.2.23]
UBE2I (122433053): SUMO-conjugating enzyme UBC9 [K10577]
UBE2J1 (122422640): ubiquitin-conjugating enzyme E2 J1 [K10578; EC 2.3.2.23]
UBE2J2 (122452162): ubiquitin-conjugating enzyme E2 J2 [K04554; EC 2.3.2.23]
UBE2L3 (122455251): ubiquitin-conjugating enzyme E2 L3 [K04552; EC 2.3.2.23]
UBE2L6 (122449681): ubiquitin/ISG15-conjugating enzyme E2 L6 isoform X1 [K04553; EC 2.3.2.23]
UBE2M (122420679): NEDD8-conjugating enzyme Ubc12 isoform X1 [K10579; EC 2.3.2.34]
122435921: ubiquitin-conjugating enzyme E2 N-like [K10580; EC 2.3.2.23]
122435826: ubiquitin-conjugating enzyme E2 N [K10580; EC 2.3.2.23]
UBE2N (122427729): ubiquitin-conjugating enzyme E2 N [K10580; EC 2.3.2.23]
122420061: ubiquitin-conjugating enzyme E2 N-like [K10580; EC 2.3.2.23]
UBE2O (122437081): (E3-independent) E2 ubiquitin-conjugating enzyme isoform X1 [K10581; EC 2.3.2.24]
UBE2Q1 (122432961): ubiquitin-conjugating enzyme E2 Q1 [K10582; EC 2.3.2.23]
UBE2QL1 (122454360): ubiquitin-conjugating enzyme E2Q-like protein 1 isoform X1 [K10582; EC 2.3.2.23]
UBE2Q2 (122455064): ubiquitin-conjugating enzyme E2 Q2 isoform X1 [K10582; EC 2.3.2.23]
122422711: LOW QUALITY PROTEIN: ubiquitin-conjugating enzyme E2 R1-like [K02207; EC 2.3.2.23]
UBE2R2 (122431860): ubiquitin-conjugating enzyme E2 R2 [K02207; EC 2.3.2.23]
UBE2S (122420837): ubiquitin-conjugating enzyme E2 S [K10583; EC 2.3.2.23]
UBE2U (122436877): ubiquitin-conjugating enzyme E2 U isoform X1 [K10584; EC 2.3.2.23]
UBE2W (122450972): ubiquitin-conjugating enzyme E2 W isoform X1 [K10688; EC 2.3.2.23, 2.3.2.25]
UBE2Z (122442959): ubiquitin-conjugating enzyme E2 Z [K10585; EC 2.3.2.23]
UBE2K (122422032): ubiquitin-conjugating enzyme E2 K isoform X1 [K04649; EC 2.3.2.23]
BIRC6 (122441545): baculoviral IAP repeat-containing protein 6 isoform X1 [K10586; EC 2.3.2.23]
UBE3A (122454826): ubiquitin-protein ligase E3A isoform X1 [K10587; EC 2.3.2.26]
UBE3B (122422215): ubiquitin-protein ligase E3B isoform X1 [K10588; EC 2.3.2.26]
UBE3C (122438811): ubiquitin-protein ligase E3C isoform X1 [K10589; EC 2.3.2.26]
SMURF2 (122439424): E3 ubiquitin-protein ligase SMURF2 [K04678; EC 2.3.2.26]
SMURF1 (122432856): E3 ubiquitin-protein ligase SMURF1 isoform X1 [K04678; EC 2.3.2.26]
ITCH (122448821): E3 ubiquitin-protein ligase Itchy homolog isoform X1 [K05632; EC 2.3.2.26]
WWP1 (122451170): NEDD4-like E3 ubiquitin-protein ligase WWP1 isoform X1 [K05633; EC 2.3.2.26]
WWP2 (122420948): NEDD4-like E3 ubiquitin-protein ligase WWP2 isoform X1 [K05630; EC 2.3.2.26]
TRIP12 (122426292): E3 ubiquitin-protein ligase TRIP12 isoform X1 [K10590; EC 2.3.2.26]
NEDD4 (122443573): E3 ubiquitin-protein ligase NEDD4 isoform X1 [K10591; EC 2.3.2.26]
NEDD4L (122425706): E3 ubiquitin-protein ligase NEDD4-like isoform X1 [K13305; EC 2.3.2.26]
HUWE1 (122435611): E3 ubiquitin-protein ligase HUWE1 isoform X1 [K10592; EC 2.3.2.26]
UBR5 (122451299): E3 ubiquitin-protein ligase UBR5 isoform X1 [K10593; EC 2.3.2.26]
HERC1 (122443505): probable E3 ubiquitin-protein ligase HERC1 isoform X1 [K10594; EC 2.3.2.26]
HERC2 (122453892): E3 ubiquitin-protein ligase HERC2 isoform X1 [K10595; EC 2.3.2.26]
HERC3 (122422044): probable E3 ubiquitin-protein ligase HERC3 isoform X1 [K10614; EC 2.3.2.26]
HERC4 (122446492): probable E3 ubiquitin-protein ligase HERC4 isoform X1 [K10615; EC 2.3.2.26]
UBE4A (122449590): ubiquitin conjugation factor E4 A [K10596; EC 2.3.2.27]
UBE4B (122452597): ubiquitin conjugation factor E4 B isoform X1 [K10597; EC 2.3.2.27]
STUB1 (122433625): E3 ubiquitin-protein ligase CHIP [K09561; EC 2.3.2.27]
PPIL2 (122455284): RING-type E3 ubiquitin-protein ligase PPIL2 isoform X1 [K10598; EC 5.2.1.8]
PRPF19 (122431203): pre-mRNA-processing factor 19 [K10599; EC 2.3.2.27]
UBOX5 (122448021): RING finger protein 37 isoform X1 [K10600; EC 2.3.2.27]
122427080: E3 ubiquitin-protein ligase Mdm2 isoform X1 [K06643; EC 2.3.2.27]
CBL (122450328): E3 ubiquitin-protein ligase CBL isoform X1 [K04707; EC 2.3.2.27]
CBLB (122428853): E3 ubiquitin-protein ligase CBL-B isoform X1 [K22517; EC 2.3.2.27]
CBLC (122421633): E3 ubiquitin-protein ligase CBL-C isoform X1 [K22518; EC 2.3.2.27]
PRKN (122434169): E3 ubiquitin-protein ligase parkin isoform X1 [K04556; EC 2.3.2.31]
SIAH1 (122421637): E3 ubiquitin-protein ligase SIAH1 isoform X1 [K04506; EC 2.3.2.27]
122436434: E3 ubiquitin-protein ligase SIAH1-like [K04506; EC 2.3.2.27]
122436480: E3 ubiquitin-protein ligase SIAH1-like [K04506; EC 2.3.2.27]
122427522: E3 ubiquitin-protein ligase SIAH1-like [K04506; EC 2.3.2.27]
PML (122455037): protein PML isoform X1 [K10054; EC 2.3.2.-]
TRAF6 (122449806): TNF receptor-associated factor 6 [K03175; EC 2.3.2.27]
MAP3K1 (122454236): mitogen-activated protein kinase kinase kinase 1 isoform X1 [K04416; EC 2.7.11.25]
COP1 (122452479): E3 ubiquitin-protein ligase COP1 isoform X1 [K10143; EC 2.3.2.27]
RCHY1 (122428092): RING finger and CHY zinc finger domain-containing protein 1 [K10144; EC 2.3.2.27]
BIRC2 (122449723): baculoviral IAP repeat-containing protein 2 isoform X1 [K16060]
BIRC3 (122449787): baculoviral IAP repeat-containing protein 3 [K16060]
XIAP (122434599): E3 ubiquitin-protein ligase XIAP [K04725; EC 2.3.2.27]
BIRC7 (122448848): baculoviral IAP repeat-containing protein 7 [K16061]
PIAS1 (122443080): E3 SUMO-protein ligase PIAS1 isoform X1 [K04706; EC 2.3.2.-]
PIAS2 (122425384): E3 SUMO-protein ligase PIAS2 isoform X1 [K16063; EC 2.3.2.-]
PIAS3 (122433765): E3 SUMO-protein ligase PIAS3 isoform X1 [K16064; EC 2.3.2.-]
PIAS4 (122440229): E3 SUMO-protein ligase PIAS4 [K16065; EC 2.3.2.27]
SYVN1 (122430860): E3 ubiquitin-protein ligase synoviolin isoform X1 [K10601; EC 2.3.2.27]
NHLRC1 (122429961): E3 ubiquitin-protein ligase NHLRC1 [K10602; EC 2.3.2.27]
AIRE (122445407): autoimmune regulator [K10603]
MGRN1 (122433590): E3 ubiquitin-protein ligase MGRN1 isoform X1 [K10604; EC 2.3.2.27]
BRCA1 (122441015): breast cancer type 1 susceptibility protein isoform X1 [K10605; EC 2.3.2.27]
FANCL (122441697): E3 ubiquitin-protein ligase FANCL isoform X1 [K10606; EC 2.3.2.27]
MID1 (122434728): E3 ubiquitin-protein ligase Midline-1 isoform X1 [K08285; EC 2.3.2.27]
TRIM32 (122431826): E3 ubiquitin-protein ligase TRIM32 [K10607; EC 2.3.2.27]
TRIM37 (122450478): E3 ubiquitin-protein ligase TRIM37 isoform X1 [K10608; EC 2.3.2.27]
RBX1 (122423474): E3 ubiquitin-protein ligase RBX1 isoform X1 [K03868; EC 2.3.2.32]
122426581: E3 ubiquitin-protein ligase RBX1-like [K03868; EC 2.3.2.32]
122445122: E3 ubiquitin-protein ligase RBX1-like [K03868; EC 2.3.2.32]
CUL1 (122438828): cullin-1 [K03347]
122437764: cullin-1-like [K03347]
SKP1 (122439920): S-phase kinase-associated protein 1 [K03094]
122450567: S-phase kinase-associated protein 1-like [K03094]
122420769: S-phase kinase-associated protein 1-like [K03094]
FBXW11 (122454491): F-box/WD repeat-containing protein 11 isoform X1 [K03362]
BTRC (122446012): F-box/WD repeat-containing protein 1A isoform X1 [K03362]
SKP2 (122454407): S-phase kinase-associated protein 2 isoform X1 [K03875]
FBXW7 (122451646): F-box/WD repeat-containing protein 7 isoform X1 [K10260]
FBXO2 (122451963): F-box only protein 2 [K10099]
FBXO4 (122454518): F-box only protein 4 isoform X1 [K10291]
CUL2 (122448292): cullin-2 [K03870]
ELOC (122451011): elongin-C [K03872]
122432711: elongin-B-like [K03873]
ELOB (122433570): elongin-B isoform X1 [K03873]
VHL (122424663): von Hippel-Lindau disease tumor suppressor [K03871]
CUL3 (122426076): cullin-3 isoform X1 [K03869]
KEAP1 (122440418): kelch-like ECH-associated protein 1 [K10456]
KLHL9 (122453121): kelch-like protein 9 [K10447]
KLHL13 (122434609): kelch-like protein 13 isoform X1 [K10447]
RHOBTB2 (122431867): rho-related BTB domain-containing protein 2 [K07868]
RHOBTB1 (122446534): rho-related BTB domain-containing protein 1 isoform X1 [K07868]
CUL4A (122447145): cullin-4A [K10609]
CUL4B (122434875): cullin-4B isoform X1 [K10609]
DDB1 (122431315): DNA damage-binding protein 1 [K10610]
DDB2 (122450465): DNA damage-binding protein 2 isoform X1 [K10140]
ERCC8 (122454201): DNA excision repair protein ERCC-8 isoform X1 [K10570]
DET1 (122419607): DET1 homolog isoform X1 [K10571]
RNF7 (122445251): RING-box protein 2 isoform X1 [K10611]
CUL5 (122449480): cullin-5 isoform X1 [K10612]
SOCS1 (122433390): suppressor of cytokine signaling 1 [K04694]
SOCS3 (122437683): suppressor of cytokine signaling 3 [K04696]
CUL7 (122429134): cullin-7 [K10613]
FBXW8 (122440954): F-box/WD repeat-containing protein 8 [K10264]
ANAPC11 (122438561): anaphase-promoting complex subunit 11 [K03358]
ANAPC2 (122442397): anaphase-promoting complex subunit 2 isoform X1 [K03349]
CDC20 (122437099): cell division cycle protein 20 homolog [K03363]
FZR1 (122440197): fizzy-related protein homolog isoform X1 [K03364]
ANAPC1 (122441326): anaphase-promoting complex subunit 1 isoform X1 [K03348]
CDC27 (122439971): cell division cycle protein 27 homolog isoform X1 [K03350]
ANAPC4 (122422244): anaphase-promoting complex subunit 4 [K03351]
ANAPC5 (122423791): anaphase-promoting complex subunit 5 [K03352]
CDC16 (122447133): cell division cycle protein 16 homolog [K03353]
ANAPC7 (122423691): anaphase-promoting complex subunit 7 isoform X1 [K03354]
CDC23 (122439879): cell division cycle protein 23 homolog isoform X1 [K03355]
ANAPC10 (122452027): anaphase-promoting complex subunit 10 isoform X1 [K03357]
CDC26 (122431915): anaphase-promoting complex subunit CDC26 isoform X1 [K03359]
122442597: anaphase-promoting complex subunit 13-like [K12456]
ANAPC13 (122445308): anaphase-promoting complex subunit 13 [K12456]
ANAPC15 (122449551): anaphase-promoting complex subunit 15 isoform X1 [K25228]
ANAPC16 (122446428): anaphase-promoting complex subunit 16 [K25229]
